A KEGG organism pathway
Organism: Hoylesella enoeca (Prokaryotes > Bacteria > Bacteroidota > Hoylesella)
Genes are placed on KEGG's reference pathway by orthology. The organism may not use every step.

## Reaction sequence 1 (genes listed for only part of it)
(1) Glycine + NAD+ => ADP-5-ethyl-4-methylthiazole-2-carboxylate. Reaction R12026. No gene is listed for this step.
(2) ADP-5-ethyl-4-methylthiazole-2-carboxylate => 2-(2-Carboxy-4-methylthiazol-5-yl)ethyl phosphate. Reaction R10711. No gene is listed for this step.
(3) New starting compound: Aminoimidazole ribotide => 4-Amino-2-methyl-5-(phosphooxymethyl)pyrimidine. Reaction R03472. No gene is listed for this step.
(4) 4-Amino-2-methyl-5-(phosphooxymethyl)pyrimidine => 4-Amino-5-hydroxymethyl-2-methylpyrimidine diphosphate. ATP + 4-Amino-2-methyl-5-(phosphooxymethyl)pyrimidine <=> ADP + 4-Amino-5-hydroxymethyl-2-methylpyrimidine diphosphate (R04509, EC 2.7.4.7). Catalysed by hydroxymethylpyrimidine/phosphomethylpyrimidine kinase: AS203_08770.
(5) 4-Amino-5-hydroxymethyl-2-methylpyrimidine diphosphate + 2-(2-Carboxy-4-methylthiazol-5-yl)ethyl phosphate => Thiamin monophosphate. 4-Amino-5-hydroxymethyl-2-methylpyrimidine diphosphate + 2-(2-Carboxy-4-methylthiazol-5-yl)ethyl phosphate <=> Thiamin monophosphate + Diphosphate + CO2 (R10712, EC 2.5.1.3). Catalysed by thiamine-phosphate pyrophosphorylase: AS203_03770.
(6) Thiamin monophosphate => Thiamin diphosphate. ATP + Thiamin monophosphate <=> ADP + Thiamin diphosphate (R00617, EC 2.7.4.16). Catalysed by thiamine-monophosphate kinase: AS203_02090.

## Reaction sequence 2 (genes listed for only part of it)
(1) 5-(2-Hydroxyethyl)-4-methylthiazole => 4-Methyl-5-(2-phosphooxyethyl)thiazole. Reaction R04448. No gene is listed for this step.
(2) New starting compound: 4-Amino-5-hydroxymethyl-2-methylpyrimidine => 4-Amino-2-methyl-5-(phosphooxymethyl)pyrimidine. ATP + 4-Amino-5-hydroxymethyl-2-methylpyrimidine <=> ADP + 4-Amino-2-methyl-5-(phosphooxymethyl)pyrimidine (R03471, EC 2.7.1.49). Catalysed by hydroxymethylpyrimidine/phosphomethylpyrimidine kinase: AS203_08770.
(3) 4-Amino-2-methyl-5-(phosphooxymethyl)pyrimidine => 4-Amino-5-hydroxymethyl-2-methylpyrimidine diphosphate. Reaction R04509 (AS203_08770), as in step 4 of reaction sequence 1.
(4) 4-Amino-5-hydroxymethyl-2-methylpyrimidine diphosphate + 4-Methyl-5-(2-phosphooxyethyl)thiazole => Thiamin monophosphate. 4-Amino-5-hydroxymethyl-2-methylpyrimidine diphosphate + 4-Methyl-5-(2-phosphooxyethyl)thiazole <=> Diphosphate + Thiamin monophosphate (R03223, EC 2.5.1.3). Catalysed by thiamine-phosphate pyrophosphorylase: AS203_03770.

## Further reactions
* Thiamin monophosphate => Thiamine. Thiamin monophosphate + H2O <=> Thiamine + Orthophosphate (R02135, EC 3.1.3.100). Catalysed by ribosome biogenesis GTPase / thiamine phosphate phosphatase: AS203_03685.
* Thiamin diphosphate => Thiamin monophosphate. Thiamin diphosphate + H2O <=> Thiamin monophosphate + Orthophosphate (R00615, EC 3.6.1.-). Catalysed by ribosome biogenesis GTPase / thiamine phosphate phosphatase: AS203_03685.
* Thiamin diphosphate => Thiamin triphosphate. Thiamin diphosphate + ADP <=> Thiamin triphosphate + AMP (R11319, EC 2.7.4.3). Catalysed by adenylate kinase: AS203_08960.
* D-Glyceraldehyde 3-phosphate + Pyruvate => 1-Deoxy-D-xylulose 5-phosphate. Pyruvate + D-Glyceraldehyde 3-phosphate <=> 1-Deoxy-D-xylulose 5-phosphate + CO2 (R05636, EC 2.2.1.7). Catalysed by 1-deoxy-D-xylulose-5-phosphate synthase: AS203_08895.

The pathway described above: Thiamine metabolism - Hoylesella enoeca
KEGG pathway peo00730
Class: Metabolism > Metabolism of cofactors and vitamins
